Cobalamin transport and metabolism - Chitinophaga sp. MD30
KEGG pathway chim04980
Organism: Chitinophaga sp. MD30 (Prokaryotes > Bacteria > Bacteroidota > Chitinophaga)
The steps and any description are KEGG's general ones. This genome's genes are matched to them by orthology.
Class: Organismal Systems > Digestive system

## Interactions and regulation (reference wiring, genes placed by orthology)
  Key: -> activation, -| inhibition, => induced expression, =| repressed expression, --- binding, -+- dissociation, ..> indirect effect, -/- lost interaction, ... state change.
  CK934_28495 [MMAB] -> Cob(II)alamin (binding/association)
  Cobamide coenzyme --- CK934_03545 [MMAA]

## Genes
  CK934_28495: ATP:cob(I)alamin adenosyltransferase [K00798; EC 2.5.1.17]
  CK934_03545: methylmalonyl Co-A mutase-associated GTPase MeaB [K07588; EC 3.6.5.-]
  CK934_05700: methionine synthase [K00548; EC 2.1.1.13]
  CK934_05705: 5-methyltetrahydrofolate--homocysteine methyltransferase [K00548; EC 2.1.1.13]
